Organism: Mesorhizobium prunaredense. Proteins placed by automatic annotation (unreviewed entries).

Sub-pathway: CoA from (R)-pantothenate
Step 1 of 5: pantothenate kinase (EC 2.7.1.33). Genes: coaA (BQ8794_140310, A0A1R3V732)
  (R)-pantothenate + ATP = (R)-4'-phosphopantothenate + ADP + H(+) [RHEA:16373]
Step 3 of 5: phosphopantothenoylcysteine decarboxylase (EC 4.1.1.36); phosphopantothenate--cysteine ligase (CTP) (EC 6.3.2.5). Genes: coaBC (BQ8794_280025, A0A1R3V8T8)
  N-[(R)-4-phosphopantothenoyl]-L-cysteine + H(+) = (R)-4'-phosphopantetheine + CO2 [RHEA:16793]
  (R)-4'-phosphopantothenate + L-cysteine + CTP = N-[(R)-4-phosphopantothenoyl]-L-cysteine + CMP + diphosphate + H(+) [RHEA:19397]
Step 4 of 5: pantetheine-phosphate adenylyltransferase (EC 2.7.7.3). Genes: coaD (BQ8794_90167, A0A1R3VM83)
  (R)-4'-phosphopantetheine + ATP + H(+) = 3'-dephospho-CoA + diphosphate [RHEA:19801]
Step 5 of 5: dephospho-CoA kinase (EC 2.7.1.24). Genes: coaE (BQ8794_170130, A0A1R3V439)
  3'-dephospho-CoA + ATP = ADP + CoA + H(+) [RHEA:18245]

Pathway: coenzyme A biosynthesis (cofactor biosynthesis) in Mesorhizobium prunaredense.
